Type II secretion/Type IV pili in Thermodesulfatator indicus DSM 15286

Genome GCF_000217795.1 (Thermodesulfobacteriota); 15 of 27 orthologous groups present.

- FimT, Type IV pilus assembly protein FimT or FimU (COG4970): THEIN_RS08830 (WP_013908333.1, 152 aa)
- GspD, Type II/type III secretion systems/type IV pilus secretin GspD/PulD/PilQ/YscC/InvG/EscC/HrcC,GspD/ SctC family (COG1450): THEIN_RS09590 (WP_013908475.1, 492 aa), THEIN_RS10880 (WP_041434733.1, 656 aa)
- GspE, Type II secretion system/type IV pilus assembly ATPase GspE/PulE/PilB (COG2804): THEIN_RS02065 (WP_013907038.1, 768 aa), THEIN_RS09620 (WP_013908481.1, 543 aa), THEIN_RS10835 (WP_013908711.1, 495 aa)
- GspF, Type II secretion system/type IV pilus membrane platform protein GspF/PulF/PilC (COG1459): THEIN_RS00750 (WP_013906781.1, 402 aa), THEIN_RS09615 (WP_013908480.1, 403 aa), THEIN_RS10845 (WP_013908713.1, 399 aa)
- GspL, Type II secretion system/type IV pilus alignment protein GspL/PulL/PilM (COG4972): THEIN_RS02595 (WP_013907142.1, 316 aa)
- GspM, Type II secretion system/type IV pilus alignment protein GspM/PulM/PilN (COG3166): THEIN_RS02590 (WP_013907141.1, 178 aa), THEIN_RS09605 (WP_013908478.1, 434 aa), THEIN_RS10850 (WP_013908714.1, 388 aa)
- GspO, Type II secretion system/type IV prepilin peptidase GspO/PulO/PilD (COG1989): THEIN_RS06435 (WP_013907874.1, 259 aa)
- GspO, Type II secretion system/type IV prepilin peptidase GspO/PulO/PilD (COG2165): THEIN_RS08825 (WP_013908332.1, 131 aa), THEIN_RS10840 (WP_013908712.1, 140 aa)
- ComE, Type II secretion system/DNA uptake membrane channel ComE/HofQ (COG4796): THEIN_RS02575 (WP_013907138.1, 577 aa)
- PilO, Type II secretion system/type IV pilus alignment protein PilO (COG3167): THEIN_RS02585 (WP_013907140.1, 207 aa)
- PilF, Type IV pilus assembly pilotin PilF, contains TPR repeats (COG3063): THEIN_RS02675 (WP_013907159.1, 571 aa), THEIN_RS04340 (WP_013907478.1, 756 aa), THEIN_RS05090 (WP_013907614.1, 256 aa), THEIN_RS06865 (WP_013907959.1, 571 aa)
- PilJ, PilJ domain of type IV pilus chemoreceptor PilJ (COG6004): THEIN_RS01610 (WP_013906945.1, 499 aa), THEIN_RS11540 (WP_013907542.1, 777 aa)
- PilT, Type IV pilus retraction ATPase PilT/PilU (COG2805): THEIN_RS10925 (WP_013908729.1, 391 aa), THEIN_RS10930 (WP_013908730.1, 363 aa)
- PilV, Type IV pilus minor pilin/pseudopilin PilV (COG4967): THEIN_RS10865 (WP_013908717.1, 140 aa)
- PilW, Type IV pilus minor pilin/pseudopilin PilW (COG4966): THEIN_RS08820 (WP_013908331.1, 179 aa)
Not found in this genome: EpsS (COG6003), GspC (COG3031), GspN (COG6001), GspS (COG6002), PulJ (COG4795), FimV (COG3170), PilA (COG4969), PilE (COG4968), PilX (COG4726), PilY1 (COG3419), PilX2 (COG6006), PilY2 (COG6005)
